A KEGG organism pathway
Organism: Metarhizium brunneum (Eukaryotes > Fungi > Ascomycetes > Sordariomycetes)
Derived from the reference map by orthology, which does not show that the pathway is active here.

## Interactions and regulation (reference wiring, genes placed by orthology)
G6M90_00g051440 inhibits AbaA by phosphorylation.

## Genes
gsk3 (26247327): glycogen synthase kinase 3 beta [K03083; EC 2.7.11.26]
MAPK (26240172): mitogen-activated protein kinase 1/3 [K04371; EC 2.7.11.24]
RAC1 (26245506): Ras-related C3 botulinum toxin substrate 1 [K04392]
cdc42 (26244853): cell division control protein 42 [K04393]
HOG1 (26237523): p38 MAP kinase [K04441; EC 2.7.11.24]
rhoA_1 (26239066): Ras homolog gene family, member A [K04513]
arpc5-c (26247374): actin related protein 2/3 complex, subunit 5 [K05754]
ARC19 (26243824): actin related protein 2/3 complex, subunit 4 [K05755]
ARC18 (26244047): actin related protein 2/3 complex, subunit 3 [K05756]
arc1 (26240707): actin related protein 2/3 complex, subunit 1A/1B [K05757]
arc2 (26240472): actin related protein 2/3 complex, subunit 2 [K05758]
bimG (26238438): serine/threonine-protein phosphatase PP1 catalytic subunit [K06269; EC 3.1.3.16]
pzh1 (26242921): serine/threonine-protein phosphatase PP1 catalytic subunit [K06269; EC 3.1.3.16]
G6M90_00g012450 (26238721): 14-3-3 protein epsilon [K06630]
artA (26241037): 14-3-3 protein epsilon [K06630]
G6M90_00g051440 (26247385): MOB kinase activator 1 [K06685]
RAS (26237771): GTPase KRas [K07827]
ras-2 (26241516): GTPase KRas [K07827]
AbaA (26242887): transcriptional enhancer factor [K09448]
MYO1 (26242760): myosin I [K10356]
arp2 (26247700): actin-related protein 2 [K17260]
arp-3 (26241872): actin-related protein 3 [K18584]

This pathway is Cadherin signaling - Metarhizium brunneum.
KEGG pathway mbrn04519
